Fatty acid biosynthesis - Acidisarcina polymorpha
KEGG pathway abas00061
Organism: Acidisarcina polymorpha (Prokaryotes > Bacteria > Acidobacteriota > Acidisarcina)
Genes are placed on KEGG's reference pathway by orthology. The organism may not use every step.
Class: Metabolism > Lipid metabolism

Fatty acid biosynthesis, elongation (module M00083, complete in this genome):
1) Acetyl-[acyl-carrier protein] + Malonyl-[acyl-carrier protein] => Acetoacetyl-[acp]. Acetyl-[acyl-carrier protein] + Malonyl-[acyl-carrier protein] <=> Acetoacetyl-[acp] + CO2 + Acyl-carrier protein (R04355, EC 2.3.1.179, 2.3.1.41). Catalysed by 3-oxoacyl-[acyl-carrier-protein] synthase I: ACPOL_1402; 3-oxoacyl-[acyl-carrier-protein] synthase II: ACPOL_0182.
2) Acetoacetyl-[acp] <=> (3R)-3-Hydroxybutanoyl-[acyl-carrier protein]. (3R)-3-Hydroxybutanoyl-[acyl-carrier protein] + NADP+ <=> Acetoacetyl-[acp] + NADPH + H+ (R04533, EC 1.1.1.100). Catalysed by 3-oxoacyl-[acyl-carrier protein] reductase: ACPOL_1082, ACPOL_3820, ACPOL_0609, ACPOL_6555, ACPOL_0526, ACPOL_2365, ACPOL_2374, ACPOL_0266, ACPOL_1566, ACPOL_1800, ACPOL_3991, ACPOL_3998, ACPOL_3992, ACPOL_2742, ACPOL_4502, ACPOL_0655, ACPOL_2968, ACPOL_3042.
3) (3R)-3-Hydroxybutanoyl-[acyl-carrier protein] <=> But-2-enoyl-[acyl-carrier protein]. (3R)-3-Hydroxybutanoyl-[acyl-carrier protein] <=> But-2-enoyl-[acyl-carrier protein] + H2O (R04428, EC 4.2.1.59). Catalysed by 3-hydroxyacyl-[acyl-carrier-protein] dehydratase: ACPOL_3822.
4) But-2-enoyl-[acyl-carrier protein] <=> Butyryl-[acp]. Butyryl-[acp] + NAD+ <=> But-2-enoyl-[acyl-carrier protein] + NADH + H+ (R04429, EC 1.3.1.9). Catalysed by enoyl-[acyl-carrier protein] reductase I: ACPOL_0116. Alternatively: Butyryl-[acp] + NADP+ <=> But-2-enoyl-[acyl-carrier protein] + NADPH + H+ (R04430, EC 1.3.1.10). Catalysed by enoyl-[acyl-carrier protein] reductase I: ACPOL_0116.
5) Butyryl-[acp] + Malonyl-[acyl-carrier protein] => 3-Oxohexanoyl-[acp]. Butyryl-[acp] + Malonyl-[acyl-carrier protein] <=> 3-Oxohexanoyl-[acp] + CO2 + Acyl-carrier protein (R04952, EC 2.3.1.179, 2.3.1.41). Catalysed by 3-oxoacyl-[acyl-carrier-protein] synthase I: ACPOL_1402; 3-oxoacyl-[acyl-carrier-protein] synthase II: ACPOL_0182.
6) 3-Oxohexanoyl-[acp] <=> (3R)-3-Hydroxyhexanoyl-[acyl-carrier protein]. (3R)-3-Hydroxyhexanoyl-[acyl-carrier protein] + NADP+ <=> 3-Oxohexanoyl-[acp] + NADPH + H+ (R04953, EC 1.1.1.100). Catalysed by 3-oxoacyl-[acyl-carrier protein] reductase: ACPOL_1082, ACPOL_3820, ACPOL_0609, ACPOL_6555, ACPOL_0526, ACPOL_2365, ACPOL_2374, ACPOL_0266, ACPOL_1566, ACPOL_1800, ACPOL_3991, ACPOL_3998, ACPOL_3992, ACPOL_2742, ACPOL_4502, ACPOL_0655, ACPOL_2968, ACPOL_3042.
7) (3R)-3-Hydroxyhexanoyl-[acyl-carrier protein] <=> trans-Hex-2-enoyl-[acp]. (3R)-3-Hydroxyhexanoyl-[acyl-carrier protein] <=> trans-Hex-2-enoyl-[acp] + H2O (R04954, EC 4.2.1.59). Catalysed by 3-hydroxyacyl-[acyl-carrier-protein] dehydratase: ACPOL_3822.
8) trans-Hex-2-enoyl-[acp] <=> Hexanoyl-[acp]. Hexanoyl-[acp] + NAD+ <=> trans-Hex-2-enoyl-[acp] + NADH + H+ (R04955, EC 1.3.1.9). Catalysed by enoyl-[acyl-carrier protein] reductase I: ACPOL_0116. Alternatively: Hexanoyl-[acp] + NADP+ <=> trans-Hex-2-enoyl-[acp] + NADPH + H+ (R04956, EC 1.3.1.10). Catalysed by enoyl-[acyl-carrier protein] reductase I: ACPOL_0116.
9) Hexanoyl-[acp] + Malonyl-[acyl-carrier protein] => 3-Oxooctanoyl-[acp]. Hexanoyl-[acp] + Malonyl-[acyl-carrier protein] <=> 3-Oxooctanoyl-[acp] + CO2 + Acyl-carrier protein (R04957, EC 2.3.1.179, 2.3.1.41). Catalysed by 3-oxoacyl-[acyl-carrier-protein] synthase I: ACPOL_1402; 3-oxoacyl-[acyl-carrier-protein] synthase II: ACPOL_0182.
10) 3-Oxooctanoyl-[acp] <=> (3R)-3-Hydroxyoctanoyl-[acyl-carrier protein]. (3R)-3-Hydroxyoctanoyl-[acyl-carrier protein] + NADP+ <=> 3-Oxooctanoyl-[acp] + NADPH + H+ (R04536, EC 1.1.1.100). Catalysed by 3-oxoacyl-[acyl-carrier protein] reductase: ACPOL_1082, ACPOL_3820, ACPOL_0609, ACPOL_6555, ACPOL_0526, ACPOL_2365, ACPOL_2374, ACPOL_0266, ACPOL_1566, ACPOL_1800, ACPOL_3991, ACPOL_3998, ACPOL_3992, ACPOL_2742, ACPOL_4502, ACPOL_0655, ACPOL_2968, ACPOL_3042.
11) (3R)-3-Hydroxyoctanoyl-[acyl-carrier protein] <=> trans-Oct-2-enoyl-[acp]. (3R)-3-Hydroxyoctanoyl-[acyl-carrier protein] <=> trans-Oct-2-enoyl-[acp] + H2O (R04537, EC 4.2.1.59). Catalysed by 3-hydroxyacyl-[acyl-carrier-protein] dehydratase: ACPOL_3822.
12) trans-Oct-2-enoyl-[acp] <=> Octanoyl-[acp]. Octanoyl-[acp] + NAD+ <=> trans-Oct-2-enoyl-[acp] + NADH + H+ (R04958, EC 1.3.1.9). Catalysed by enoyl-[acyl-carrier protein] reductase I: ACPOL_0116. Alternatively: Octanoyl-[acp] + NADP+ <=> trans-Oct-2-enoyl-[acp] + NADPH + H+ (R04959, EC 1.3.1.10). Catalysed by enoyl-[acyl-carrier protein] reductase I: ACPOL_0116.
13) Octanoyl-[acp] + Malonyl-[acyl-carrier protein] => 3-Oxodecanoyl-[acp]. Octanoyl-[acp] + Malonyl-[acyl-carrier protein] <=> 3-Oxodecanoyl-[acp] + CO2 + Acyl-carrier protein (R04960, EC 2.3.1.179, 2.3.1.41). Catalysed by 3-oxoacyl-[acyl-carrier-protein] synthase I: ACPOL_1402; 3-oxoacyl-[acyl-carrier-protein] synthase II: ACPOL_0182.
14) 3-Oxodecanoyl-[acp] <=> (3R)-3-Hydroxydecanoyl-[acyl-carrier protein]. (3R)-3-Hydroxydecanoyl-[acyl-carrier protein] + NADP+ <=> 3-Oxodecanoyl-[acp] + NADPH (R04534, EC 1.1.1.100). Catalysed by 3-oxoacyl-[acyl-carrier protein] reductase: ACPOL_1082, ACPOL_3820, ACPOL_0609, ACPOL_6555, ACPOL_0526, ACPOL_2365, ACPOL_2374, ACPOL_0266, ACPOL_1566, ACPOL_1800, ACPOL_3991, ACPOL_3998, ACPOL_3992, ACPOL_2742, ACPOL_4502, ACPOL_0655, ACPOL_2968, ACPOL_3042.
15) (3R)-3-Hydroxydecanoyl-[acyl-carrier protein] <=> trans-Dec-2-enoyl-[acp]. (3R)-3-Hydroxydecanoyl-[acyl-carrier protein] <=> trans-Dec-2-enoyl-[acp] + H2O (R04535, EC 4.2.1.59). Catalysed by 3-hydroxyacyl-[acyl-carrier-protein] dehydratase: ACPOL_3822.
16) trans-Dec-2-enoyl-[acp] <=> Decanoyl-[acp]. Decanoyl-[acp] + NAD+ <=> trans-Dec-2-enoyl-[acp] + NADH + H+ (R04961, EC 1.3.1.9). Catalysed by enoyl-[acyl-carrier protein] reductase I: ACPOL_0116. Alternatively: Decanoyl-[acp] + NADP+ <=> trans-Dec-2-enoyl-[acp] + NADPH + H+ (R04962, EC 1.3.1.10). Catalysed by enoyl-[acyl-carrier protein] reductase I: ACPOL_0116.
17) Decanoyl-[acp] + Malonyl-[acyl-carrier protein] => 3-Oxododecanoyl-[acp]. Decanoyl-[acp] + Malonyl-[acyl-carrier protein] <=> 3-Oxododecanoyl-[acp] + CO2 + Acyl-carrier protein (R04963, EC 2.3.1.179, 2.3.1.41). Catalysed by 3-oxoacyl-[acyl-carrier-protein] synthase I: ACPOL_1402; 3-oxoacyl-[acyl-carrier-protein] synthase II: ACPOL_0182.
18) 3-Oxododecanoyl-[acp] <=> (3R)-3-Hydroxydodecanoyl-[acyl-carrier protein]. (3R)-3-Hydroxydodecanoyl-[acyl-carrier protein] + NADP+ <=> 3-Oxododecanoyl-[acp] + NADPH + H+ (R04964, EC 1.1.1.100). Catalysed by 3-oxoacyl-[acyl-carrier protein] reductase: ACPOL_1082, ACPOL_3820, ACPOL_0609, ACPOL_6555, ACPOL_0526, ACPOL_2365, ACPOL_2374, ACPOL_0266, ACPOL_1566, ACPOL_1800, ACPOL_3991, ACPOL_3998, ACPOL_3992, ACPOL_2742, ACPOL_4502, ACPOL_0655, ACPOL_2968, ACPOL_3042.
19) (3R)-3-Hydroxydodecanoyl-[acyl-carrier protein] <=> trans-Dodec-2-enoyl-[acp]. (3R)-3-Hydroxydodecanoyl-[acyl-carrier protein] <=> trans-Dodec-2-enoyl-[acp] + H2O (R04965, EC 4.2.1.59). Catalysed by 3-hydroxyacyl-[acyl-carrier-protein] dehydratase: ACPOL_3822.
20) trans-Dodec-2-enoyl-[acp] <=> Dodecanoyl-[acyl-carrier protein]. Dodecanoyl-[acyl-carrier protein] + NAD+ <=> trans-Dodec-2-enoyl-[acp] + NADH + H+ (R04724, EC 1.3.1.9). Catalysed by enoyl-[acyl-carrier protein] reductase I: ACPOL_0116. Alternatively: Dodecanoyl-[acyl-carrier protein] + NADP+ <=> trans-Dodec-2-enoyl-[acp] + NADPH + H+ (R04725, EC 1.3.1.10). Catalysed by enoyl-[acyl-carrier protein] reductase I: ACPOL_0116.
21) Dodecanoyl-[acyl-carrier protein] + Malonyl-[acyl-carrier protein] => 3-Oxotetradecanoyl-[acp]. Dodecanoyl-[acyl-carrier protein] + Malonyl-[acyl-carrier protein] <=> 3-Oxotetradecanoyl-[acp] + CO2 + Acyl-carrier protein (R04726, EC 2.3.1.179, 2.3.1.41). Catalysed by 3-oxoacyl-[acyl-carrier-protein] synthase I: ACPOL_1402; 3-oxoacyl-[acyl-carrier-protein] synthase II: ACPOL_0182.
22) 3-Oxotetradecanoyl-[acp] <=> (3R)-3-Hydroxytetradecanoyl-[acyl-carrier protein]. (3R)-3-Hydroxytetradecanoyl-[acyl-carrier protein] + NADP+ <=> 3-Oxotetradecanoyl-[acp] + NADPH + H+ (R04566, EC 1.1.1.100). Catalysed by 3-oxoacyl-[acyl-carrier protein] reductase: ACPOL_1082, ACPOL_3820, ACPOL_0609, ACPOL_6555, ACPOL_0526, ACPOL_2365, ACPOL_2374, ACPOL_0266, ACPOL_1566, ACPOL_1800, ACPOL_3991, ACPOL_3998, ACPOL_3992, ACPOL_2742, ACPOL_4502, ACPOL_0655, ACPOL_2968, ACPOL_3042.
23) (3R)-3-Hydroxytetradecanoyl-[acyl-carrier protein] <=> trans-Tetradec-2-enoyl-[acp]. (3R)-3-Hydroxytetradecanoyl-[acyl-carrier protein] <=> trans-Tetradec-2-enoyl-[acp] + H2O (R04568, EC 4.2.1.59). Catalysed by 3-hydroxyacyl-[acyl-carrier-protein] dehydratase: ACPOL_3822.
24) trans-Tetradec-2-enoyl-[acp] <=> Tetradecanoyl-[acp]. Tetradecanoyl-[acp] + NAD+ <=> trans-Tetradec-2-enoyl-[acp] + NADH + H+ (R04966, EC 1.3.1.9). Catalysed by enoyl-[acyl-carrier protein] reductase I: ACPOL_0116. Alternatively: Tetradecanoyl-[acp] + NADP+ <=> trans-Tetradec-2-enoyl-[acp] + NADPH + H+ (R04967, EC 1.3.1.10). Catalysed by enoyl-[acyl-carrier protein] reductase I: ACPOL_0116.
25) Tetradecanoyl-[acp] + Malonyl-[acyl-carrier protein] => 3-Oxohexadecanoyl-[acp]. Tetradecanoyl-[acp] + Malonyl-[acyl-carrier protein] <=> 3-Oxohexadecanoyl-[acp] + CO2 + Acyl-carrier protein (R04968, EC 2.3.1.179, 2.3.1.41). Catalysed by 3-oxoacyl-[acyl-carrier-protein] synthase I: ACPOL_1402; 3-oxoacyl-[acyl-carrier-protein] synthase II: ACPOL_0182.
26) 3-Oxohexadecanoyl-[acp] <=> (3R)-3-Hydroxypalmitoyl-[acyl-carrier protein]. (3R)-3-Hydroxypalmitoyl-[acyl-carrier protein] + NADP+ <=> 3-Oxohexadecanoyl-[acp] + NADPH + H+ (R04543, EC 1.1.1.100). Catalysed by 3-oxoacyl-[acyl-carrier protein] reductase: ACPOL_1082, ACPOL_3820, ACPOL_0609, ACPOL_6555, ACPOL_0526, ACPOL_2365, ACPOL_2374, ACPOL_0266, ACPOL_1566, ACPOL_1800, ACPOL_3991, ACPOL_3998, ACPOL_3992, ACPOL_2742, ACPOL_4502, ACPOL_0655, ACPOL_2968, ACPOL_3042.
27) (3R)-3-Hydroxypalmitoyl-[acyl-carrier protein] <=> trans-Hexadec-2-enoyl-[acp]. (3R)-3-Hydroxypalmitoyl-[acyl-carrier protein] <=> trans-Hexadec-2-enoyl-[acp] + H2O (R04544, EC 4.2.1.59). Catalysed by 3-hydroxyacyl-[acyl-carrier-protein] dehydratase: ACPOL_3822.
28) trans-Hexadec-2-enoyl-[acp] <=> Hexadecanoyl-[acp]. Hexadecanoyl-[acp] + NAD+ <=> trans-Hexadec-2-enoyl-[acp] + NADH + H+ (R04969, EC 1.3.1.9). Catalysed by enoyl-[acyl-carrier protein] reductase I: ACPOL_0116. Alternatively: Hexadecanoyl-[acp] + NADP+ <=> trans-Hexadec-2-enoyl-[acp] + NADPH + H+ (R04970, EC 1.3.1.10). Catalysed by enoyl-[acyl-carrier protein] reductase I: ACPOL_0116.

Fatty acid biosynthesis, initiation (module M00082, complete in this genome):
1) Acetyl-CoA <=> Malonyl-CoA. ATP + Acetyl-CoA + HCO3- <=> ADP + Orthophosphate + Malonyl-CoA (R00742, EC 6.4.1.2). Catalysed by acetyl-CoA carboxylase, biotin carboxylase subunit: ACPOL_5607, ACPOL_2311; acetyl-CoA carboxylase carboxyl transferase subunit alpha: ACPOL_1481; acetyl-CoA carboxylase carboxyl transferase subunit beta: ACPOL_2290; acetyl-CoA carboxylase biotin carboxyl carrier protein: ACPOL_5608.
2) Malonyl-CoA => Malonyl-[acyl-carrier protein]. Malonyl-CoA + Acyl-carrier protein <=> CoA + Malonyl-[acyl-carrier protein] (R01626, EC 2.3.1.39). Catalysed by [acyl-carrier-protein] S-malonyltransferase: ACPOL_1959.
3) From the substrate of step 1: Acetyl-CoA => Acetyl-[acyl-carrier protein]. Reaction R01624. No gene is listed for this step.
4) Acetyl-[acyl-carrier protein] + Malonyl-[acyl-carrier protein] => Acetoacetyl-[acp]. Reaction R04355 (ACPOL_1402, ACPOL_0182), as in step 1 of module M00083.
* Alternative to steps 3-4: Acetyl-CoA + Malonyl-[acyl-carrier protein] => Acetoacetyl-[acp]. Acetyl-CoA + Malonyl-[acyl-carrier protein] <=> Acetoacetyl-[acp] + CoA + CO2 (R10707, EC 2.3.1.180). Catalysed by 3-oxoacyl-[acyl-carrier-protein] synthase III: ACPOL_3786, ACPOL_5656, ACPOL_1401.

Further reactions:
* Hexadecanoic acid => Palmitoyl-CoA. ATP + Hexadecanoic acid + CoA <=> AMP + Palmitoyl-CoA + Diphosphate (R01280, EC 6.2.1.3). Catalysed by long-chain-fatty-acid---CoA ligase: ACPOL_5612, ACPOL_5833.
* Acyl-[acyl-carrier protein] + Malonyl-[acyl-carrier protein] => 3-Oxoacyl-[acyl-carrier protein]. Acyl-[acyl-carrier protein] + Malonyl-[acyl-carrier protein] <=> 3-Oxoacyl-[acyl-carrier protein] + CO2 + Acyl-carrier protein (R02768, EC 2.3.1.179, 2.3.1.41). Catalysed by 3-oxoacyl-[acyl-carrier-protein] synthase I: ACPOL_1402; 3-oxoacyl-[acyl-carrier-protein] synthase II: ACPOL_0182.
* 3-Oxoacyl-[acyl-carrier protein] <=> (3R)-3-Hydroxyacyl-[acyl-carrier protein]. (3R)-3-Hydroxyacyl-[acyl-carrier protein] + NADP+ <=> 3-Oxoacyl-[acyl-carrier protein] + NADPH + H+ (R02767, EC 1.1.1.100). Catalysed by 3-oxoacyl-[acyl-carrier protein] reductase: ACPOL_1082, ACPOL_3820, ACPOL_0609, ACPOL_6555, ACPOL_0526, ACPOL_2365, ACPOL_2374, ACPOL_0266, ACPOL_1566, ACPOL_1800, ACPOL_3991, ACPOL_3998, ACPOL_3992, ACPOL_2742, ACPOL_4502, ACPOL_0655, ACPOL_2968, ACPOL_3042.
* (3R)-3-Hydroxyacyl-[acyl-carrier protein] <=> trans-2,3-Dehydroacyl-[acyl-carrier protein]. (3R)-3-Hydroxyacyl-[acyl-carrier protein] <=> trans-2,3-Dehydroacyl-[acyl-carrier protein] + H2O (R10208, EC 4.2.1.59). Catalysed by 3-hydroxyacyl-[acyl-carrier-protein] dehydratase: ACPOL_3822.
* trans-2,3-Dehydroacyl-[acyl-carrier protein] <=> Acyl-[acyl-carrier protein]. Acyl-[acyl-carrier protein] + NAD+ <=> trans-2,3-Dehydroacyl-[acyl-carrier protein] + NADH + H+ (R01403, EC 1.3.1.9). Catalysed by enoyl-[acyl-carrier protein] reductase I: ACPOL_0116.
* trans-2,3-Dehydroacyl-[acyl-carrier protein] <=> Acyl-[acyl-carrier protein]. Acyl-[acyl-carrier protein] + NADP+ <=> trans-2,3-Dehydroacyl-[acyl-carrier protein] + NADPH + H+ (R01404, EC 1.3.1.10). Catalysed by enoyl-[acyl-carrier protein] reductase I: ACPOL_0116.
* Hexadecanoyl-[acp] + Malonyl-[acyl-carrier protein] => 3-Oxostearoyl-[acp]. Hexadecanoyl-[acp] + Malonyl-[acyl-carrier protein] <=> 3-Oxostearoyl-[acp] + Acyl-carrier protein + CO2 (R07762, EC 2.3.1.179, 2.3.1.41). Catalysed by 3-oxoacyl-[acyl-carrier-protein] synthase I: ACPOL_1402; 3-oxoacyl-[acyl-carrier-protein] synthase II: ACPOL_0182.
* 3-Oxostearoyl-[acp] <=> (3R)-3-Hydroxyoctadecanoyl-[acyl-carrier protein]. 3-Oxostearoyl-[acp] + NADPH + H+ <=> (3R)-3-Hydroxyoctadecanoyl-[acyl-carrier protein] + NADP+ (R07763, EC 1.1.1.100). Catalysed by 3-oxoacyl-[acyl-carrier protein] reductase: ACPOL_1082, ACPOL_3820, ACPOL_0609, ACPOL_6555, ACPOL_0526, ACPOL_2365, ACPOL_2374, ACPOL_0266, ACPOL_1566, ACPOL_1800, ACPOL_3991, ACPOL_3998, ACPOL_3992, ACPOL_2742, ACPOL_4502, ACPOL_0655, ACPOL_2968, ACPOL_3042.
* (3R)-3-Hydroxyoctadecanoyl-[acyl-carrier protein] <=> (2E)-Octadecenoyl-[acp]. (3R)-3-Hydroxyoctadecanoyl-[acyl-carrier protein] <=> (2E)-Octadecenoyl-[acp] + H2O (R07764, EC 2.3.1.-, 4.2.1.-). Catalysed by 3-hydroxyacyl-[acyl-carrier-protein] dehydratase: ACPOL_3822.
* (2E)-Octadecenoyl-[acp] <=> Octadecanoyl-[acyl-carrier protein]. (2E)-Octadecenoyl-[acp] + NADH + H+ <=> Octadecanoyl-[acyl-carrier protein] + NAD+ (R07765, EC 1.3.1.9). Catalysed by enoyl-[acyl-carrier protein] reductase I: ACPOL_0116.
* Long-chain fatty acid => Long-chain acyl-CoA. ATP + Long-chain fatty acid + CoA <=> AMP + Diphosphate + Long-chain acyl-CoA (R00390, EC 6.2.1.3). Catalysed by long-chain-fatty-acid---CoA ligase: ACPOL_5612, ACPOL_5833.

Other genes on the map:
* ACPOL_0181: Acyl carrier protein [K02078]
* ACPOL_1403: hypothetical protein [K02078]
* ACPOL_2491: Acyl carrier protein [K02078]

Modules complete in this genome:
* beta-Oxidation, acyl-CoA synthesis (M00086)
* Fatty acid biosynthesis, initiation (M00082)
* Fatty acid biosynthesis, elongation (M00083)
